Organism: Paenibacillus herberti. Proteins placed by automatic annotation (unreviewed entries).

Sub-pathway: sulfite from sulfate
Step 1 of 3: sulfate adenylyltransferase (EC 2.7.7.4). Genes: sat (CGZ75_19470, A0A229NYR8)
  sulfate + ATP + H(+) = adenosine 5'-phosphosulfate + diphosphate [RHEA:18133]
Step 2 of 3: adenylyl-sulfate kinase (EC 2.7.1.25). Genes: cysC (CGZ75_06435, A0A229P2H8)
  adenosine 5'-phosphosulfate + ATP = 3'-phosphoadenylyl sulfate + ADP + H(+) [RHEA:24152]

Pathway: hydrogen sulfide biosynthesis (sulfur metabolism) in Paenibacillus herberti.
